MapMan bin: Protein homeostasis > proteolysis > serine-type peptidase activities > S8-class protease (subtilisin) families > protease (SBT2)
Species: Brassica rapa
Database: MapMan bin assignment (PLAZA 5.0)
Identifier: 19.4.2.1.2
Parent bin: Protein homeostasis > proteolysis > serine-type peptidase activities > S8-class protease (subtilisin) families

Genes assigned to this bin (8):
BraA03t14995Z, BraA06t27584Z, BraA09t39105Z, BraA01t02683Z, BraA09t36873Z, BraA01t01155Z, BraA07t27959Z, BraA01t00754Z
